L-arginine degradation via ADI pathway in Thermomonospora umbrina

Class: Amino-acid degradation. Proteins placed by automatic annotation (unreviewed entries).

Sub-pathway: carbamoyl phosphate from L-arginine
Step 1 of 2: arginine deiminase (EC 3.5.3.6). Genes: arcA (DFJ69_2874, A0A3D9SN88)
  L-arginine + H2O = L-citrulline + NH4(+) [RHEA:19597]
